Phospholipid biosynthesis in Paracrocinitomix mangrovi GM2-3-6-6

Genome GCF_019740355.2 (Bacteroidota); 6 of 8 orthologous groups present.

- PlsC, 1-acyl-sn-glycerol-3-phosphate acyltransferase (COG0204; EC 2.3.1.51): K6119_RS05080 (WP_221836036.1, 445 aa), K6119_RS05990 (WP_221836633.1, 391 aa), K6119_RS06670 (WP_221837109.1, 254 aa), K6119_RS11175 (WP_221838897.1, 255 aa), K6119_RS18975 (WP_237828059.1, 187 aa)
- CdsA, CDP-diglyceride synthetase (COG0575; EC 2.7.7.41): K6119_RS18360 (WP_221834823.1, 275 aa)
- Cls, Phosphatidylserine/phosphatidylglycerophosphate/cardiolipin synthase (COG1502; EC 2.7.8.8): K6119_RS00090 (WP_221834596.1, 239 aa), K6119_RS01755 (WP_221834178.1, 564 aa)
- Psd, Phosphatidylserine decarboxylase (COG0688; EC 4.1.1.65): K6119_RS18355 (WP_221834824.1, 220 aa)
- PgsA, Phosphatidylglycerophosphate synthase (COG0558; EC 2.7.8.5): K6119_RS10950 (WP_221838964.1, 200 aa)
- PgpB, Membrane-associated phospholipid phosphatase (COG0671; EC 3.1.3.27): K6119_RS01435 (WP_221834288.1, 212 aa), K6119_RS16605 (WP_221833482.1, 202 aa)
Not found in this genome: PlsB (COG2937), PgpA (COG1267)
